Alginate biosynthesis in Actinopolyspora alba

Class: Glycan biosynthesis. Proteins placed by automatic annotation (unreviewed entries).

Other members. Genes: SAMN04487819_11920 (A0A1I2C6K3)
